Enterobactin biosynthesis in Aeromonas diversa CDC 2478-85

Class: Siderophore biosynthesis. Proteins placed by automatic annotation (unreviewed entries).

Member. Genes: G114_16630 (N9VH94)
  apo-[peptidyl-carrier protein] + CoA = holo-[peptidyl-carrier protein] + adenosine 3',5'-bisphosphate + H(+) [RHEA:46228]
  apo-[aryl-carrier protein] + CoA = holo-[aryl-carrier protein] + adenosine 3',5'-bisphosphate + H(+) [RHEA:48404]
Member. Genes: G114_14266 (N9TYR4)
  apo-[aryl-carrier protein] + CoA = holo-[aryl-carrier protein] + adenosine 3',5'-bisphosphate + H(+) [RHEA:48404]
  apo-[peptidyl-carrier protein] + CoA = holo-[peptidyl-carrier protein] + adenosine 3',5'-bisphosphate + H(+) [RHEA:46228]
